Other glycan degradation - Fibrobacter succinogenes
KEGG pathway fsc00511
Organism: Fibrobacter succinogenes (Prokaryotes > Bacteria > Fibrobacterota > Fibrobacter)
Projected from a reference pathway through KEGG orthologs, so not all of it need apply to this organism.
Only part of this genome's gene assignments is listed here.
Class: Metabolism > Glycan biosynthesis and metabolism

## Genes
FSU_0315: putative lactase [K01190; EC 3.2.1.23]
FSU_2288: beta-galactosidase [K01190; EC 3.2.1.23]
FSU_2289: carbohydrate binding protein, CMB family 6 [K15923; EC 3.2.1.51]
FSU_3272: conserved domain protein [K17108; EC 3.2.1.45]
